Protein translocation > nucleus > nucleocytoplasmic transport > Ran-activating protein (Ran-GAP)
Cucumis sativus L., MapMan bin assignment (PLAZA 5.0)

Identifier: 23.5.1.4
Parent bin: Protein translocation > nucleus > nucleocytoplasmic transport

Genes assigned to this bin (2):
- CsaV3_3G013520
- CsaV3_7G027560
